Fatty acid degradation - Paenibacillus tianjinensis
KEGG pathway ptj00071
Organism: Paenibacillus tianjinensis (Prokaryotes > Bacteria > Bacilli > Paenibacillus)
The steps and any description are KEGG's general ones. This genome's genes are matched to them by orthology.
Class: Metabolism > Lipid metabolism

Reactions:
- Primary alcohol <=> Aldehyde. Primary alcohol + NAD+ <=> Aldehyde + NADH + H+ (R00623, EC 1.1.1.1). Catalysed by S-(hydroxymethyl)glutathione dehydrogenase / alcohol dehydrogenase: JRJ22_14445; acetaldehyde dehydrogenase / alcohol dehydrogenase: adhE (JRJ22_20580).
- Aldehyde <=> Fatty acid. Aldehyde + NAD+ + H2O <=> Fatty acid + NADH + H+ (R00631, EC 1.2.1.3). Catalysed by aldehyde dehydrogenase (NAD+): JRJ22_27810.
